# Nitrotoluene degradation - Sinorhizobium fredii HH103
KEGG pathway sfh00633
Organism: Sinorhizobium fredii HH103 (Prokaryotes > Bacteria > Alphaproteobacteria > Sinorhizobium)
Derived from the reference map by orthology, which does not show that the pathway is active here.
Class: Metabolism > Xenobiotics biodegradation and metabolism

Reactions:
  Trinitrotoluene => 4-Hydroxylamino-2,6-dinitrotoluene. Trinitrotoluene + 2 NADPH + 2 H+ <=> 4-Hydroxylamino-2,6-dinitrotoluene + 2 NADP+ + H2O (R08014, EC 1.-.-.-). Catalysed by N-ethylmaleimide reductase: SFHH103_06764.
  Trinitrotoluene => 4-Hydroxylamino-2,6-dinitrotoluene. Trinitrotoluene + 2 NADH + 2 H+ <=> 4-Hydroxylamino-2,6-dinitrotoluene + 2 NAD+ + H2O (R08017, EC 1.-.-.-). Catalysed by N-ethylmaleimide reductase: SFHH103_06764.
  Trinitrotoluene => 2-Hydroxylamino-4,6-dinitrotoluene. Trinitrotoluene + 2 NADH + 2 H+ <=> 2-Hydroxylamino-4,6-dinitrotoluene + 2 NAD+ + H2O (R08042, EC 1.-.-.-). Catalysed by N-ethylmaleimide reductase: SFHH103_06764.

Compounds on the reference map, across all species:
4-Cresol; (S)-Methylmalonate semialdehyde; 2,4-Dinitrotoluene; 2,4-Diaminotoluene; Trinitrotoluene; 4-Hydroxylamino-2,6-dinitrotoluene; 2-Hydroxylamino-4,6-dinitrotoluene; 4-Amino-2,6-dinitrotoluene; 2-Amino-4,6-dinitrotoluene; 2,4-Diamino-6-nitrotoluene; 2,6-Diamino-4-nitrotoluene; 2-Amino-4-nitrotoluene; 2,4-Diamino-6-hydroxylaminotoluene; 2,4,6-Triaminotoluene; 2,4,6-Trihydroxytoluene; 2,4-Dihydroxylamino-6-nitrotoluene; 4-Amino-2-hydroxylamino-6-nitrotoluene; 4,4',6,6'-Tetranitro-2,2'-azoxytoluene; 2,4',6,6'-Tetranitro-2',4-azoxytoluene; 2,2',6,6'-Tetranitro-4,4'-azoxytoluene; 2-Amino-5-hydroxyl-4-hydroxylamino-6-nitrotoluene; 4-Acetamido-2-amino-6-nitrotoluene; 4-Methyl-5-nitrocatechol; 2-Hydroxy-5-methylquinone; 2,4,5-Trihydroxytoluene; cis,cis-2,4-Dihydroxy-5-methyl-6-oxo-2,4-hexadienoate; 4-Amino-2-nitrotoluene

Related pathways:
  Valine, leucine and isoleucine degradation; Toluene degradation
